MapMan bin: Amino acid metabolism > biosynthesis > serine family > cysteine > O-acetylserine sulfydrylase (OASS)
Species: Solanum tuberosum
Database: MapMan bin assignment (PLAZA 5.0)
Identifier: 4.1.4.2.2
Parent bin: Amino acid metabolism > biosynthesis > serine family > cysteine

Genes assigned to this bin (2):
- LOC102577740 (cysteine synthase)
- PGSC0003DMG400023171
